Am_c (haecon-GEM): Endoplasmic reticular transport
Organism: Haemonchus contortus
14 reactions.

- H2O [endoplasmic reticulum] -> H2O [cytosol]. Transport of H2O (c to r), no gene assigned.
- O2 [cytosol] -> O2 [endoplasmic reticulum]. Transport of O2 (c to r), no gene assigned.
- gamma-tocopherol [cytosol] -> gamma-tocopherol [endoplasmic reticulum]. MAR06463, no gene assigned.
- 13-carboxy-gamma-tocopherol [endoplasmic reticulum] -> 13-carboxy-gamma-tocopherol [cytosol]. MAR06468, no gene assigned.
- retinol [cytosol] -> retinol [endoplasmic reticulum]. MAR06629, no gene assigned.
- NAD+ [endoplasmic reticulum] -> NAD+ [cytosol]. Transport of NAD+ (r to c), no gene assigned.
- NADH [cytosol] -> NADH [endoplasmic reticulum]. Transport of NADH (c to r), no gene assigned.
- NADP+ [endoplasmic reticulum] -> NADP+ [cytosol]. Transport of NADP+ (r to c), no gene assigned.
- NADPH [cytosol] -> NADPH [endoplasmic reticulum]. Transport of NADPH (c to r), no gene assigned.
- 13-cis-retinoate [cytosol] -> 13-cis-retinoate [endoplasmic reticulum]. Transport of 13-cis-retinoate (c to r), no gene assigned.
- retinoate [cytosol] -> retinoate [endoplasmic reticulum]. Transport of retinoate (c to r), no gene assigned.
- bilirubin-bisglucuronoside [cytosol] -> bilirubin-bisglucuronoside [endoplasmic reticulum]. Glucuronidated Compound Transport, no gene assigned.
- bilirubin-monoglucuronoside [endoplasmic reticulum] -> bilirubin-monoglucuronoside [cytosol]. Glucuronidated Compound Transport, no gene assigned.
- H+ [cytosol] -> H+ [endoplasmic reticulum]. H Transporter, Endoplasmic Reticulum, no gene assigned.